A KEGG organism pathway
Organism: Geobacillus thermocatenulatus (Prokaryotes > Bacteria > Bacilli > Geobacillus)
Derived from the reference map by orthology, which does not show that the pathway is active here.

Reactions
  Malonyl-CoA + Acyl-carrier protein => Malonyl-[acyl-carrier protein]. Malonyl-CoA + Acyl-carrier protein <=> CoA + Malonyl-[acyl-carrier protein] (R01626, EC 2.3.1.39). Catalysed by [acyl-carrier-protein] S-malonyltransferase: GT3921_13575.
  Apo-[acyl-carrier protein] => Acyl-carrier protein. CoA + Apo-[acyl-carrier protein] <=> Adenosine 3',5'-bisphosphate + Acyl-carrier protein (R01625, EC 2.7.8.7). Catalysed by holo-[acyl-carrier protein] synthase: GT3921_00270.

Other genes on the map
  GT3921_13565: acyl carrier protein [K02078]

Name of this pathway: Mycolic acid biosynthesis - Geobacillus thermocatenulatus
KEGG pathway gtm00074
Class: Metabolism > Lipid metabolism
